Protoporphyrin-IX biosynthesis in Alloacidobacterium dinghuense

Class: Porphyrin-containing compound metabolism. Proteins placed by automatic annotation (unreviewed entries).

Sub-pathway: 5-aminolevulinate from L-glutamyl-tRNA(Glu)
Step 1 of 2: glutamyl-tRNA reductase (EC 1.2.1.70). Genes: hemA (H7849_08600, A0A7G8BN30)
  (S)-4-amino-5-oxopentanoate + tRNA(Glu) + NADP(+) = L-glutamyl-tRNA(Glu) + NADPH + H(+) [RHEA:12344]
Step 2 of 2: glutamate-1-semialdehyde 2,1-aminomutase (EC 5.4.3.8). Genes: hemL (H7849_24285, A0A7G8BHR2)
  (S)-4-amino-5-oxopentanoate = 5-aminolevulinate [RHEA:14265]

Sub-pathway: coproporphyrinogen-III from 5-aminolevulinate
Step 1 of 4: porphobilinogen synthase (EC 4.2.1.24). Genes: hemB (H7849_21455, A0A7G8BGD4)
  2 5-aminolevulinate = porphobilinogen + 2 H2O + H(+) [RHEA:24064]
Step 3 of 4: uroporphyrinogen-III synthase (EC 4.2.1.75). Genes: H7849_08590 (A0A7G8BN28)
  hydroxymethylbilane = uroporphyrinogen III + H2O [RHEA:18965]
Step 4 of 4: uroporphyrinogen decarboxylase (EC 4.1.1.37). Genes: hemE (H7849_02540, A0A7G8BK22)
  uroporphyrinogen III + 4 H(+) = coproporphyrinogen III + 4 CO2 [RHEA:19865]
